Retinol metabolism in Mycobacteroides immunogenum
Subsystem of 83262.18 (emmamglass/ProbioticsAndWomensHealth), a genome-scale metabolic model of Mycobacteroides immunogenum. It holds 3 reactions and 17 genes.
The model file names no subsystems; reactions are grouped by the subsystem or pathway that their identifiers have in BiGG, VMH, KEGG or MetaCyc, so a group may be only a fragment of its pathway.
The model names genes by KEGG entries, such as msq:BKP64_14335. These are probably homologs, not this organism's own genes.

- 9-cis-Retinol + NADP ⇌ 9-cis-Retinal + NADPH + H+ in the cytosol. rxn11894 (EC 1.1.1.-), encoded by msq:BKP64_14335 or miz:BAB75_18410 or kak:Kalk_16770 or nax:HC341_14005 or mad:HP15_3924.
- Retinol + NADP ⇌ Retinal + NADPH + H+ in the cytosol. Retinol: Nadp+ Oxidoreductase (EC 1.1.1.-, 1.1.1.300), encoded by msq:BKP64_14335 or miz:BAB75_18410 or kak:Kalk_16770 or nax:HC341_14005 or mad:HP15_3924.
- NAD + Retinol ⇌ NADH + H+ + Retinal in the cytosol. Retinol Dehydrogenase (EC 1.1.1.1, 1.1.1.105), encoded by rha:RHA1_ro11170 or mab:MAB_0983c or mit:OCO_22960 or nfa:NFA_35620 or rrz:CS378_05535 or miz:BAB75_25760 or rha:RHA1_ro02684 or dal:Dalk_4703 or atu:Atu5240 or efa:EF0111 or mdx:BTO20_12475 or dalk:DSCA_16220.